Respiration in Pseudomonas oleovorans MOIL14HWK12
Subsystem of AGORA2 Pseudomonas oleovorans MOIL14HWK12, a genome-scale metabolic model of Pseudomonas oleovorans MOIL14HWK12, version 2.01. It holds 22 reactions and 12 genes.
Reactions are grouped by the subsystem they have in other AGORA2 strains.

1. ATP synthase (four protons for one ATP), periplasmatic
   ADP [cytoplasm] + 4 H+ [periplasm] + phosphate [cytoplasm] -> ATP [cytoplasm] + H2O [cytoplasm] + 3 H+ [cytoplasm]

2. cytochrome oxidase bd (ubiquinol-8: 2 protons), periplasmatic
   2 H+ [cytoplasm] + 0.5 O2 [cytoplasm] + Ubiquinol-8 [cytoplasm] -> H2O [cytoplasm] + 2 H+ [periplasm] + Ubiquinone-8 [cytoplasm]

3. formate dehydrogenase (quinone-8: 2 protons), periplasmatic
   Formate [cytoplasm] + 3 H+ [cytoplasm] + Ubiquinone-8 [cytoplasm] -> CO2 [cytoplasm] + 2 H+ [periplasm] + Ubiquinol-8 [cytoplasm]

4. FMNH2-dependent monooxygenase, EC 1.14.14.5
   Reduced FMN + Isethionic acid + O2 -> FMN + glycolaldehyde + H2O + H+ + Sulfite  (cytoplasm)
   Genes: g.206609.CDS.694 or g.206609.CDS.4553

5. FMNH2-dependent monooxygenase (methanesulfonate), EC 1.14.14.34, 1.14.14.5, 1.14.14.
   Reduced FMN + methanesulfonate + O2 -> formaldehyde + FMN + H2O + H+ + Sulfite  (cytoplasm)
   Genes: g.206609.CDS.694 or g.206609.CDS.4553

6. FMNH2-dependent monooxygenase (ethanesulfonate)
   ethanesulfonate + Reduced FMN + O2 -> Acetaldehyde + FMN + H2O + H+ + Sulfite  (cytoplasm)
   Genes: g.206609.CDS.694 or g.206609.CDS.4553

7. FMNH2-dependent monooxygenase (butanesulfonate), EC 1.14.14.5
   butanesulfonate + Reduced FMN + O2 -> Butanal + FMN + H2O + H+ + Sulfite  (cytoplasm)
   Genes: g.206609.CDS.694 or g.206609.CDS.4553

8. FMN-dependent monooxygenase (hexanesulfonate)
   Reduced FMN + hexanesulfonate + O2 -> FMN + H2O + H+ + hexanal + Sulfite  (cytoplasm)
   Genes: g.206609.CDS.4553 or g.206609.CDS.694

9. FMNH2-dependent monooxygenase (sulfoacetate)
   Reduced FMN + O2 + sulfoacetate -> FMN + glyoxylate + H2O + H+ + Sulfite  (cytoplasm)
   Genes: g.206609.CDS.4553 or g.206609.CDS.694

10. Fe2 NAD oxidoreductase
   2 Fe2+ + H+ + NAD+ <-> 2 Fe3+ + NADH  (cytoplasm)
   Genes: g.206609.CDS.869 or g.206609.CDS.1898

11. flavin reductase (NAD), EC 1.5.1.36, 1.5.1.41
   H+ + NADH + Riboflavin -> NAD+ + Reduced riboflavin  (cytoplasm)
   Genes: g.206609.CDS.4100

12. ferredoxin oxidoreductase, EC 1.18.1.2
   Reduced ferredoxin + NADP+ <-> Oxidized ferredoxin + H+ + NADPH  (cytoplasm)
   Genes: g.206609.CDS.3232 or g.206609.CDS.177

13. hydrogenase (ubiquinone-8: 2 protons), periplasmatic
   Hydrogen [cytoplasm] + 2 H+ [cytoplasm] + Ubiquinone-8 [cytoplasm] -> 2 H+ [periplasm] + Ubiquinol-8 [cytoplasm]

14. NADH dehydrogenase (ubiquinone-8 ), EC 1.6.5.3
   H+ + NADH + Ubiquinone-8 -> NAD+ + Ubiquinol-8  (cytoplasm)
   Genes: g.206609.CDS.3023 or g.206609.CDS.787

15. NADH dehydrogenase (ubiquinone-8 & 3.5 protons), periplasmatic
   4.5 H+ [cytoplasm] + NADH [cytoplasm] + Ubiquinone-8 [cytoplasm] -> 3.5 H+ [periplasm] + NAD+ [cytoplasm] + Ubiquinol-8 [cytoplasm]

16. NADH dehydrogenase (demethylmenaquinone-8 & 0 protons), EC 1.6.5.3
   2-Demethylmenaquinone 8 + H+ + NADH -> 2-Demethylmenaquinol 8 + NAD+  (cytoplasm)
   Genes: g.206609.CDS.3023 or g.206609.CDS.787

17. Nitrate reductase (Ubiquinol-8), periplasmatic
   2 H+ [cytoplasm] + Nitrate [cytoplasm] + Ubiquinol-8 [cytoplasm] -> H2O [cytoplasm] + 2 H+ [periplasm] + Nitrite [cytoplasm] + Ubiquinone-8 [cytoplasm]

18. nitrite Reductase (NADH), EC 1.7.1.15
   5 H+ + 3 NADH + Nitrite -> 2 H2O + 3 NAD+ + Ammonium  (cytoplasm)
   Genes: g.206609.CDS.4456 and g.206609.CDS.4544 and g.206609.CDS.4480

19. Nitrite reductase (NADP), EC 1.7.1.4
   5 H+ + 3 NADPH + Nitrite -> 2 H2O + 3 NADP+ + Ammonium  (cytoplasm)
   Genes: g.206609.CDS.4544 or g.206609.CDS.4456

20. cytochrome oxidase bd (menaquinol-8: 2 protons), periplasmatic
   2 H+ [cytoplasm] + Menaquinol 8 [cytoplasm] + 0.5 O2 [cytoplasm] -> H2O [cytoplasm] + 2 H+ [periplasm] + Menaquinone 8 [cytoplasm]

21. NADH dehydrogenase (menaquinone-8 & 0 protons), EC 1.6.5.3
   H+ + Menaquinone 8 + NADH -> Menaquinol 8 + NAD+  (cytoplasm)
   Genes: g.206609.CDS.3023 or g.206609.CDS.787

22. Nitrate reductase (Menaquinol-8), periplasmatic
   2 H+ [cytoplasm] + Menaquinol 8 [cytoplasm] + Nitrate [cytoplasm] -> H2O [cytoplasm] + 2 H+ [periplasm] + Menaquinone 8 [cytoplasm] + Nitrite [cytoplasm]